Alanine, aspartate and glutamate metabolism - Saccharothrix hoggarensis
KEGG pathway shog00250
Organism: Saccharothrix hoggarensis (Prokaryotes > Bacteria > Actinomycetota > Saccharothrix)
Genes are placed on KEGG's reference pathway by orthology. The organism may not use every step.
Only part of this genome's gene assignments is listed here.
Class: Metabolism > Amino acid metabolism

Reactions
* L-Glutamate <=> Ammonia + 2-Oxoglutarate. L-Glutamate + NADP+ + H2O <=> 2-Oxoglutarate + Ammonia + NADPH + H+ (R00248, EC 1.4.1.13). Catalysed by glutamate synthase (NADPH) large chain: gltB (ACRAKH_15345), gltB (ACRAKH_26645).
* L-Glutamine + 2-Oxoglutarate => L-Glutamate. 2 L-Glutamate + NADP+ <=> L-Glutamine + 2-Oxoglutarate + NADPH + H+ (R00114, EC 1.4.1.13). Catalysed by glutamate synthase (NADPH) large chain: gltB.
* L-Glutamine => Ammonia + L-Glutamate. L-Glutamine + H2O <=> L-Glutamate + Ammonia (R00256, EC 3.5.1.2, 6.3.5.5). Catalysed by carbamoyl-phosphate synthase large subunit: carB (ACRAKH_24055); phosphoribosylformylglycinamidine synthase subunit PurQ / glutaminase: purQ (ACRAKH_33600).
* L-Glutamine => Carbamoyl phosphate. 2 ATP + L-Glutamine + HCO3- + H2O <=> 2 ADP + Orthophosphate + L-Glutamate + Carbamoyl phosphate (R00575, EC 6.3.5.5). Catalysed by carbamoyl-phosphate synthase large subunit: carB.
* L-Glutamine => D-Glucosamine 6-phosphate. L-Glutamine + D-Fructose 6-phosphate <=> L-Glutamate + D-Glucosamine 6-phosphate (R00768, EC 2.6.1.16). Catalysed by glutamine---fructose-6-phosphate transaminase (isomerizing): glmS (ACRAKH_31800).
* L-Glutamine => 5-Phosphoribosylamine. 5-Phosphoribosylamine + Diphosphate + L-Glutamate <=> L-Glutamine + 5-Phospho-alpha-D-ribose 1-diphosphate + H2O (R01072, EC 2.4.2.14). Catalysed by amidophosphoribosyltransferase: purF (ACRAKH_33485).
* N6-(1,2-Dicarboxyethyl)-AMP => Fumarate. N6-(1,2-Dicarboxyethyl)-AMP <=> Fumarate + AMP (R01083, EC 4.3.2.2). Catalysed by adenylosuccinate lyase: purB (ACRAKH_33655).
